MapMan bin: Carbohydrate metabolism > nucleotide sugar biosynthesis > UDP-D-xylose biosynthesis
Species: Avicennia marina
Database: MapMan bin assignment (PLAZA 5.0)
Identifier: 3.13.5
Parent bin: Carbohydrate metabolism > nucleotide sugar biosynthesis
Child terms with annotated genes: Carbohydrate metabolism > nucleotide sugar biosynthesis > UDP-D-xylose biosynthesis > UDP-D-glucuronic acid decarboxylase (12); Carbohydrate metabolism > nucleotide sugar biosynthesis > UDP-D-xylose biosynthesis > UDP-D-apiose / UPD-D-xylose synthetase (3)

Carbohydrate metabolism > nucleotide sugar biosynthesis > UDP-D-xylose biosynthesis > UDP-D-glucuronic acid decarboxylase (12):
- MSTRG.26748
- MSTRG.7740
- MSTRG.10104
- MSTRG.17407
- MSTRG.10278
- MSTRG.5697
- MSTRG.19113
- MSTRG.760
- MSTRG.19471
- MSTRG.26747
- MSTRG.18151
- MSTRG.21634

Carbohydrate metabolism > nucleotide sugar biosynthesis > UDP-D-xylose biosynthesis > UDP-D-apiose / UPD-D-xylose synthetase (3):
- MSTRG.17740
- MSTRG.18716
- MSTRG.21074
